Valine, leucine and isoleucine degradation in Mycobacterium minnesotense DSM 45633
Subsystem of EMBL GEMs Mycobacterium minnesotense DSM 45633, a genome-scale metabolic model of Mycobacterium minnesotense DSM 45633. It holds 4 reactions and 4 genes.
The model file names no subsystems; reactions are grouped by the subsystem or pathway that their identifiers have in BiGG, VMH, KEGG or MetaCyc, so a group may be only a fragment of its pathway.

- H2O + 2-Methylprop-2-enoyl-CoA => (S)-3-Hydroxyisobutyryl-CoA in the cytosol. 3-hydroxyacyl-CoA dehydratase (3-hydroxyisobutyryl-CoA) (mitochondria) (EC 4.2.1.17), no gene assigned.
- H2O + Trans-2-Methylbut-2-enoyl-CoA <=> (S)-3-Hydroxy-2-methylbutyryl-CoA in the cytosol. 2 Methylprop 2 enoyl CoA  2 Methylbut 2 enoyl CoA (EC 4.2.1.17), encoded by WP_083027276.1 or WP_083027653.1.
- NAD+ + (S)-3-Hydroxy-2-methylbutyryl-CoA <=> H+ + NADH + 2-Methyl-3-acetoacetyl-CoA in the cytosol. 3 hydroxyacyl CoA dehydrogenase  2 Methylacetoacetyl CoA (EC 1.1.1.35), no gene assigned.
- CoA + 2-Methyl-3-acetoacetyl-CoA => Acetyl-CoA + Propanoyl-CoA in the cytosol. 2-Methylacetyl-CoA thiolase (EC 2.3.1.9), encoded by WP_083023439.1 or WP_083025627.1.

Genes: WP_083027276.1, WP_083027653.1, WP_083023439.1, WP_083025627.1